Glycine biosynthesis in Pseudomonas anguilliseptica

Class: Amino-acid biosynthesis. Proteins placed by automatic annotation (unreviewed entries).

Sub-pathway: glycine from L-serine
Step 1 of 1: glycine hydroxymethyltransferase (EC 2.1.2.1). Genes: glyA (SAMN05421553_0629, A0A1H4RCA6), glyA (SAMN05421553_1775, A0A1H4WUX2), glyA (SAMN05421553_2422, A0A1H4ZMJ4)
  (6R)-5,10-methylene-5,6,7,8-tetrahydrofolate + glycine + H2O = (6S)-5,6,7,8-tetrahydrofolate + L-serine [RHEA:15481]
